A KEGG organism pathway
Organism: Planktothrix pseudagardhii (Prokaryotes > Bacteria > Cyanobacteriota > Planktothrix)
The steps and any description are KEGG's general ones. This genome's genes are matched to them by orthology.

## Reactions
  Acrylamide => Acrylic acid. Acrylic acid + Ammonia <=> Acrylamide + H2O (R05551, EC 3.5.1.4). Catalysed by amidase: NO713_02265.
  2-Phenylacetamide => Phenylacetic acid. 2-Phenylacetamide + H2O <=> Phenylacetic acid + Ammonia (R02540, EC 3.5.1.4). Catalysed by amidase: NO713_02265.

Name of this pathway: Styrene degradation - Planktothrix pseudagardhii
KEGG pathway ppsu00643
Class: Metabolism > Xenobiotics biodegradation and metabolism
